L-valine biosynthesis in Oribacterium parvum ACB1

Class: Amino-acid biosynthesis. Proteins placed by automatic annotation (unreviewed entries).

Sub-pathway: L-valine from pyruvate
Step 1 of 4: acetolactate synthase (EC 2.2.1.6). Genes: HMPREF9625_00528 (G9WME5), HMPREF9625_00529 (G9WME6), HMPREF9625_00532 (G9WME9), HMPREF9625_00533 (G9WMF0)
  2 pyruvate + H(+) = (2S)-2-acetolactate + CO2 [RHEA:25249]
Step 2 of 4: ketol-acid reductoisomerase (NADP(+)) (EC 1.1.1.86); ketol-acid reductoisomerase [NAD(P)(+)] (EC 1.1.1.383). Genes: ilvC (HMPREF9625_00531, G9WME8)
  (2R)-2,3-dihydroxy-3-methylbutanoate + NADP(+) = (2S)-2-acetolactate + NADPH + H(+) [RHEA:22068]
  (2R,3R)-2,3-dihydroxy-3-methylpentanoate + NADP(+) = (S)-2-ethyl-2-hydroxy-3-oxobutanoate + NADPH + H(+) [RHEA:13493]
Step 3 of 4: dihydroxy-acid dehydratase (EC 4.2.1.9). Genes: ilvD (HMPREF9625_00849, G9WNB6)
  (2R,3R)-2,3-dihydroxy-3-methylpentanoate = (S)-3-methyl-2-oxopentanoate + H2O [RHEA:27694]
  (2R)-2,3-dihydroxy-3-methylbutanoate = 3-methyl-2-oxobutanoate + H2O [RHEA:24809]
Step 4 of 4: branched-chain-amino-acid transaminase (EC 2.6.1.42). Genes: HMPREF9625_00037 (G9WJZ7)
  L-valine + 2-oxoglutarate = 3-methyl-2-oxobutanoate + L-glutamate [RHEA:24813]
  L-isoleucine + 2-oxoglutarate = (S)-3-methyl-2-oxopentanoate + L-glutamate [RHEA:24801]
  L-leucine + 2-oxoglutarate = 4-methyl-2-oxopentanoate + L-glutamate [RHEA:18321]
